One subsystem of phaeogem Pleurocladia lacustris, a genome-scale metabolic model of Pleurocladia lacustris: 3 reactions and 7 genes.

reaction | equation | compartment | EC | gene rule | PMID
xyloglucan XXLG oligosaccharide β-galactosidase | XXLG xyloglucan oligosaccharide + H2O → XXXG xyloglucan oligosaccharide + Galactose | cytosol | - | (P_lacustris_contig247_7426_1) or (P_lacustris_contig366_9516_1) or (P_lacustris_contig247_7427_1) or (P_lacustris_contig134_2390_1) or (P_lacustris_contig134_2391_1) or (P_lacustris_contig134_2392_1) or (P_lacustris_contig450_10696_1) or (P_lacustris_contig134_2391_1 and P_lacustris_contig134_2390_1 and P_lacustris_contig134_2392_1) or (P_lacustris_contig247_7426_1 and P_lacustris_contig366_9516_1 and P_lacustris_contig247_7427_1) | -
xyloglucan XLXG oligosaccharide β-galactosidase | XLXG xyloglucan oligosaccharide + H2O → XXXG xyloglucan oligosaccharide + Galactose | cytosol | - | (P_lacustris_contig134_2391_1) or (P_lacustris_contig366_9516_1) or (P_lacustris_contig134_2390_1) or (P_lacustris_contig450_10696_1) or (P_lacustris_contig247_7427_1) or (P_lacustris_contig134_2392_1) or (P_lacustris_contig247_7426_1) or (P_lacustris_contig134_2391_1 and P_lacustris_contig134_2390_1 and P_lacustris_contig134_2392_1) or (P_lacustris_contig247_7426_1 and P_lacustris_contig366_9516_1 and P_lacustris_contig247_7427_1) | -
xyloglucan XLLG oligosaccharide β-galactosidase | XLLG xyloglucan oligosaccharide + 2 H2O → XXXG xyloglucan oligosaccharide + 2 Galactose | cytosol | - | (P_lacustris_contig247_7427_1) or (P_lacustris_contig247_7426_1) or (P_lacustris_contig134_2391_1 and P_lacustris_contig134_2390_1 and P_lacustris_contig134_2392_1) or (P_lacustris_contig134_2390_1) or (P_lacustris_contig450_10696_1) or (P_lacustris_contig366_9516_1) or (P_lacustris_contig134_2391_1) or (P_lacustris_contig134_2392_1) or (P_lacustris_contig247_7426_1 and P_lacustris_contig366_9516_1 and P_lacustris_contig247_7427_1) | -

Subsystem: xyloglucan degradation II (exoglucanase)